Pathway: TGF-beta signaling pathway - Anopheles coustani
KEGG pathway acos04350
Organism: Anopheles coustani (Eukaryotes > Animals > Insects > Diptera)
Genes are placed on KEGG's reference pathway by orthology. The organism may not use every step.
Only part of this genome's gene assignments is listed here.
Class: Environmental Information Processing > Signal transduction

Interactions and regulation (reference wiring, genes placed by orthology)
- Key: -> activation, -| inhibition, => induced expression, =| repressed expression, --- binding, -+- dissociation, ..> indirect effect, -/- lost interaction, ... state change.
- Actbeta -> tkv
- tkv -> Mad (phosphorylation)
- tkv --- wit; fra
- 131266080 [GREM] -| 131258790 [BMP7]
- 131258790 [BMP7] -> wit
- 131269325 [NBL1] -| 131258790 [BMP7]
- sog -| 131258790 [BMP7]
- Mad -> Med
- the complex of Med + Mad => emc
- rl -| Mad; Smox
- Smox -> Med
- MAN1 -| Mad; Smox
- babo -> Smox (phosphorylation)
- Smurf -| babo
- Sara -+- Smox
- the complex of Med + Smox -> the complex of Dp + E2f2 + 131267161 [RBL1]
- the complex of 131262272 [SKP1] + Cul1 + 131266045 [RBX1] -| Smox
- HDAC1 -| Med
- 131262774 [TGIF1] -| Smox
- Actbeta -> 131263557 [ACVR2B]
- Rho1 -> 131268977 [ROCK1]
- mts/Pp2A-29B -> S6k (dephosphorylation)

Genes
- 131262272: S-phase kinase-associated protein 1 [K03094]
- Cul1 (131267104): cullin 1 [K03347]
- Pp2A-29B (131263142): serine/threonine-protein phosphatase 2A regulatory subunit A [K03456]
- 131266045: E3 ubiquitin-protein ligase RBX1 [K03868; EC 2.3.2.32]
- rl (131266727): mitogen-activated protein kinase 1/3 [K04371; EC 2.7.11.24]
- mts (131266684): serine/threonine-protein phosphatase 2A catalytic subunit [K04382; EC 3.1.3.16]
- nej (131269799): E1A/CREB-binding protein [K04498; EC 2.3.1.48]
- Med (131272097): mothers against decapentaplegic homolog 4 [K04501]
- Rho1 (131266345): Ras homolog gene family, member A [K04513]
- 131268977: Rho-associated protein kinase 1 [K04514; EC 2.7.11.39]
- sog (131269220): chordin [K04657]
- wit (131263970): bone morphogenetic protein receptor type-2 [K04671; EC 2.7.11.30]
- babo (131266813): TGF-beta receptor type-1 [K04674; EC 2.7.11.30]
- Mad (131266718): mothers against decapentaplegic homolog 1 [K04676]
- Smurf (131258682): E3 ubiquitin ligase SMURF1/2 [K04678; EC 2.3.2.26]
- Sara (131258595): MAD, mothers against decapentaplegic interacting protein [K04679]
- 131267161: retinoblastoma-like protein 1 [K04681]
- E2f2 (131266211): transcription factor E2F4/5 [K04682]
- Dp (131263835): transcription factor Dp-1 [K04683]
- S6k (131266037): ribosomal protein S6 kinase beta [K04688; EC 2.7.11.1]
- HDAC1 (131262446): histone deacetylase 1/2 [K06067; EC 3.5.1.98]
- fra (131263842): neogenin [K06766]
- tkv (131266852): bone morphogenetic protein receptor type-1B [K13578; EC 2.7.11.30]
- 131263557: activin receptor type-2A-like [K13596; EC 2.7.11.30]
- 131258790: protein 60A-like [K16621]
- emc (131262438): DNA-binding protein inhibitor ID, other [K17696]
- 131262774: homeobox protein TGIF1 [K19383]
- MAN1 (131263708): inner nuclear membrane protein Man1 [K19410]
- 131269325: neuroblastoma suppressor of tumorigenicity 1 [K19558]
- Actbeta (131269611): inhibin beta B chain [K22687]
- 131266080: gremlin [K23318]
- loh (131262038): thrombospondin type-1 domain-containing protein 4 [K23377]
- Smox (131267528): mothers against decapentaplegic homolog 3 [K23605]
